Target: ATP1B2
Organism: Homo sapiens
Evidence: text mining, prediction, high-throughput screens or automatic expansion of pathway diagrams; not curated as such by hand
Identifier: P14415
Protein name: Sodium/potassium-transporting ATPase subunit beta-2

Text-mined or predicted regulation:
1. Transcription factors without a cited paper, each regulates transcription of ATP1B2: CEBPA, EGR1, FOS, PRDM14 [PAZAR, DoRothEA confidence D]; NR3C2 [ARACNe-GTEx, KEGG, DoRothEA confidence D]

Intercellular roles and location: cell surface, extracellular, intracellular, plasma membrane, plasma membrane transmembrane, receptor, transmembrane, transmembrane predicted, transporter